Menaquinone biosynthesis in Synechococcus elongatus PCC 7942 FACHB-805

Genome GCF_000012525.1 (Cyanobacteriota); 8 of 12 orthologous groups present.

- MenF, Isochorismate synthase (COG1169; EC 5.4.4.2): SYNPCC7942_RS11120 (WP_011244218.1, 467 aa)
  chorismate = isochorismate
- MenD, 2-succinyl-5-enolpyruvyl-6-hydroxy-3-cyclohexene-1-carboxylate synthase (COG1165; EC 2.2.1.9): SYNPCC7942_RS07340 (WP_011242435.1, 582 aa)
  isochorismate + 2-oxoglutarate + H(+) = 5-enolpyruvoyl-6-hydroxy-2-succinyl-cyclohex-3-ene-1-carboxylate + CO2
- MenH, 2-succinyl-6-hydroxy-2,4-cyclohexadiene-1-carboxylate synthase (COG0596; EC 4.2.99.20): SYNPCC7942_RS01190 (WP_011243591.1, 330 aa), SYNPCC7942_RS01370 (WP_011377515.1, 293 aa), SYNPCC7942_RS04015 (WP_011243074.1, 295 aa), SYNPCC7942_RS04645 (WP_011377781.1, 298 aa), SYNPCC7942_RS05280 (WP_011242830.1, 318 aa), SYNPCC7942_RS09150 (WP_011244602.1, 238 aa), SYNPCC7942_RS10730 (WP_011378323.1, 286 aa), SYNPCC7942_RS10970 (WP_011244245.1, 310 aa), SYNPCC7942_RS11610 (WP_011378388.1, 303 aa), SYNPCC7942_RS12360 (WP_011378462.1, 306 aa), SYNPCC7942_RS12830 (WP_011243892.1, 280 aa), SYNPCC7942_RS12855 (WP_011378509.1, 299 aa)
  5-enolpyruvoyl-6-hydroxy-2-succinyl-cyclohex-3-ene-1-carboxylate = (1R,6R)-6-hydroxy-2-succinyl-cyclohexa-2,4-diene-1-carboxylate + pyruvate
- MenE/FadK, O-succinylbenzoic acid-CoA ligase (COG0318; EC 6.2.1.26): SYNPCC7942_RS05250 (WP_011242837.1, 447 aa)
  2-succinylbenzoate + ATP + CoA = 2-succinylbenzoyl-CoA + AMP + diphosphate
- MenB, 1,4-dihydroxy-2-naphthoyl-CoA synthase (COG0447; EC 4.1.3.36): SYNPCC7942_RS03060 (WP_011377638.1, 279 aa)
  2-succinylbenzoyl-CoA + H(+) = 1,4-dihydroxy-2-naphthoyl-CoA + H2O
- FadM, 1,4-dihydroxy-2-naphthoyl-CoA hydrolase (COG0824; EC 3.1.2.28): SYNPCC7942_RS03595 (WP_011243141.1, 153 aa), SYNPCC7942_RS08875 (WP_011244657.1, 136 aa)
  1,4-dihydroxy-2-naphthoyl-CoA + H2O = 1,4-dihydroxy-2-naphthoate + CoA + H(+)
- MenA, 1,4-dihydroxy-2-naphthoate polyprenyltransferase (COG1575; EC 2.5.1.74): SYNPCC7942_RS06990 (WP_011242503.1, 303 aa)
  an all-trans-polyprenyl diphosphate + 1,4-dihydroxy-2-naphthoate + H(+) = a 2-demethylmenaquinol + CO2 + diphosphate
- Add, 6-amino-6-deoxyfutalosine deaminase (COG1816; EC 3.5.4.40): SYNPCC7942_RS12250 (WP_011244005.1, 344 aa)
  6-amino-6-deoxyfutalosine + H2O + H(+) = futalosine + NH4(+)
Not found in this genome: MenC (COG1441), MqnA (COG1427), MtnN (COG0775), MqnD (COG2107)
